L-lysine degradation via saccharopine pathway in Thermogemmata fonticola

Class: Amino-acid degradation. Proteins placed by automatic annotation (unreviewed entries).

Sub-pathway: glutaryl-CoA from L-lysine
Step 6 of 6: dihydrolipoyllysine-residue succinyltransferase (EC 2.3.1.61). Genes: odhB (H0921_04140, A0A7V8VC72)
  N(6)-[(R)-dihydrolipoyl]-L-lysyl-[protein] + succinyl-CoA = N(6)-[(R)-S(8)-succinyldihydrolipoyl]-L-lysyl-[protein] + CoA [RHEA:15213]
